# Amino acid metabolism > shikimate group amino acid biosynthesis > tryptophan > tryptophan synthase heterodimer > subunit alpha

Organism: Glycine max
Source: MapMan bin assignment (MapMan store resource 533)

Genes assigned to this bin (2):
- LOC100808400 (tryptophan synthase alpha chain)
- TSA (tryptophan synthase alpha chain)

Identifier: 4.5.3.5.1
Parent bin: Amino acid metabolism > shikimate group amino acid biosynthesis > tryptophan > tryptophan synthase heterodimer
